Organism: Arabidopsis thaliana
Source: MapMan bin assignment (Mercator4 X4, Ensembl Plants 39)

Isochorismate synthase (2):
- EDS16 (ADC synthase superfamily protein)
- ICS2 (isochorismate synthase 2)

MapMan bin: Phytohormones > salicylic acid > synthesis
Identifier: 11.8.1
Parent bin: Phytohormones > salicylic acid
Child terms with annotated genes: Phytohormones > salicylic acid > synthesis > isochorismate synthase (2)
